Clusters of the STRING functional association network
Organism: Lechevalieria fradiae

Mixed, incl. Chromosome partition, and RecF/RecN/SMC, N-terminal: smc (Condensin subunit Smc); SDG42571.1 (Hypothetical protein); SDG42594.1 (Hypothetical protein); SDG42611.1 (Uncharacterized membrane-anchored protein); SDG42631.1 (Copper transport outer membrane protein, MctB); SDG42767.1 (Protein of unknown function); SDG42776.1 (Alanine dehydrogenase); xerD (Integrase/recombinase XerD); SDG42838.1 (DNA-binding transcriptional regulator, ArsR family); SDG42854.1 (Chromosome partitioning protein); SDG42876.1 (Hypothetical protein); SDG42892.1 (Condensin subunit ScpA); SDG42912.1 (Segregation and condensation protein B); SDG42934.1 (23S rRNA pseudouridine2605 synthase); SDG42442.1 (Hypothetical protein); SDG43047.1 (Hypothetical protein); SDG42457.1 (HAD-superfamily subfamily IIA hydrolase, TIGR01457); SDG42478.1 (Hypothetical protein); SDG42495.1 (23S rRNA (cytidine1920-2'-O)/16S rRNA (cytidine1409-2'-O)-methyltransf); nadK (NAD+ kinase); SDG42533.1 (DNA repair protein RecN (Recombination protein N)); SDG42556.1 (Hypothetical protein); der (GTP-binding protein); cmk (Cytidylate kinase)
Mixed, incl. Chromosome partition, and Cytidylate kinase: smc (Condensin subunit Smc); SDG42767.1 (Protein of unknown function); SDG42776.1 (Alanine dehydrogenase); xerD (Integrase/recombinase XerD); SDG42838.1 (DNA-binding transcriptional regulator, ArsR family); SDG42854.1 (Chromosome partitioning protein); SDG42876.1 (Hypothetical protein); SDG42892.1 (Condensin subunit ScpA); SDG42912.1 (Segregation and condensation protein B); SDG42934.1 (23S rRNA pseudouridine2605 synthase); der (GTP-binding protein); cmk (Cytidylate kinase)
Chromosome partition, and AAA domain: smc (Condensin subunit Smc); SDG42854.1 (Chromosome partitioning protein); SDG42876.1 (Hypothetical protein); SDG42892.1 (Condensin subunit ScpA); SDG42912.1 (Segregation and condensation protein B)
Short-chain dehydrogenase/reductase SDR: SDF57833.1 (Hypothetical protein); SDF54882.1 (NAD(P)-dependent dehydrogenase, short-chain alcohol dehydrogenase fami); SDF80113.1 (Pimeloyl-ACP methyl ester carboxylesterase); SDF83170.1 (NAD(P)-dependent dehydrogenase, short-chain alcohol dehydrogenase fami); SDG44948.1 (Short-chain dehydrogenase); SDG55819.1 (NADP-dependent 3-hydroxy acid dehydrogenase YdfG); SDG78205.1 (3-oxoacyl-[acyl-carrier protein] reductase); SDG80808.1 (3-oxoacyl-[acyl-carrier protein] reductase); SDG75611.1 (NAD(P)-dependent dehydrogenase, short-chain alcohol dehydrogenase fami); SDH16356.1 (Short-chain dehydrogenase); SDH46467.1 (NAD(P)-dependent dehydrogenase, short-chain alcohol dehydrogenase fami); SDH50448.1 (3-oxoacyl-[acyl-carrier protein] reductase/enoyl-[acyl-carrier protein)
Mostly uncharacterized, incl. NAD kinase, and HAD-hyrolase-like: SDG42571.1 (Hypothetical protein); SDG42594.1 (Hypothetical protein); SDG42611.1 (Uncharacterized membrane-anchored protein); SDG42631.1 (Copper transport outer membrane protein, MctB); SDG42442.1 (Hypothetical protein); SDG42457.1 (HAD-superfamily subfamily IIA hydrolase, TIGR01457); SDG42478.1 (Hypothetical protein); SDG42495.1 (23S rRNA (cytidine1920-2'-O)/16S rRNA (cytidine1409-2'-O)-methyltransf); nadK (NAD+ kinase); SDG42533.1 (DNA repair protein RecN (Recombination protein N)); SDG42556.1 (Hypothetical protein)
Mixed, incl. NAD kinase, and HAD-hyrolase-like: SDG42442.1 (Hypothetical protein); SDG42457.1 (HAD-superfamily subfamily IIA hydrolase, TIGR01457); SDG42495.1 (23S rRNA (cytidine1920-2'-O)/16S rRNA (cytidine1409-2'-O)-methyltransf); nadK (NAD+ kinase); SDG42533.1 (DNA repair protein RecN (Recombination protein N))
Short chain dehydrogenase, and KR domain: SDF57833.1 (Hypothetical protein); SDG78205.1 (3-oxoacyl-[acyl-carrier protein] reductase); SDG80808.1 (3-oxoacyl-[acyl-carrier protein] reductase); SDH16356.1 (Short-chain dehydrogenase); SDH46467.1 (NAD(P)-dependent dehydrogenase, short-chain alcohol dehydrogenase fami); SDH50448.1 (3-oxoacyl-[acyl-carrier protein] reductase/enoyl-[acyl-carrier protein)
Mixed, incl. Porin activity, and Diphosphotransferase activity: SDG42571.1 (Hypothetical protein); SDG42594.1 (Hypothetical protein); SDG42611.1 (Uncharacterized membrane-anchored protein); SDG42631.1 (Copper transport outer membrane protein, MctB); SDG42556.1 (Hypothetical protein)
Mixed, incl. ParB/Sulfiredoxin, and AAA domain: SDG08107.1 (Chromosome segregation protein Spo0J, contains ParB-like nuclease doma); SDG31970.1 (Cellulose biosynthesis protein BcsQ); SDG34879.1 (Hypothetical protein); SDH31886.1 (Chromosome segregation protein Spo0J, contains ParB-like nuclease doma); SDH54080.1 (16S rRNA (guanine527-N7)-methyltransferase); SDH54114.1 (Chromosome partitioning protein); SDH54128.1 (Chromosome partitioning protein, ParB family); SDH58299.1 (Hypothetical protein); rnpA (Ribonuclease P protein component); SDH63213.1 (Hypothetical protein); SDH63257.1 (spoIIIJ-associated protein)
ParB/Sulfiredoxin, and AAA domain: SDG31970.1 (Cellulose biosynthesis protein BcsQ); SDH31886.1 (Chromosome segregation protein Spo0J, contains ParB-like nuclease doma); SDH54080.1 (16S rRNA (guanine527-N7)-methyltransferase); SDH54114.1 (Chromosome partitioning protein); SDH54128.1 (Chromosome partitioning protein, ParB family)
Mixed, incl. Rhomboid family, and Prohibitin homologues: SDF42914.1 (Sec-independent protein translocase protein TatA); SDG17090.1 (ADP-ribose pyrophosphatase YjhB, NUDIX family); SDG23161.1 (Uncharacterized OsmC-related protein); SDG23219.1 (Membrane associated serine protease, rhomboid family); SDG17106.1 (SPFH domain / Band 7 family protein); SDG17134.1 (Hypothetical protein); SDG34017.1 (Hypothetical protein); SDG34045.1 (Hypothetical protein); SDG34081.1 (RIP metalloprotease RseP); SDG34127.1 (Uncharacterized membrane protein YeaQ/YmgE, transglycosylase-associate); SDG61503.1 (WGR domain-containing protein, predicted DNA-binding domain in MolR); SDH14346.1 (SPFH domain / Band 7 family protein); ftsH (Cell division protease FtsH); SDH56748.1 (Membrane associated serine protease, rhomboid family)
Mixed, incl. Rhomboid family, and Peptidase M41-like: SDF42914.1 (Sec-independent protein translocase protein TatA); SDG23161.1 (Uncharacterized OsmC-related protein); SDG23219.1 (Membrane associated serine protease, rhomboid family); SDH14346.1 (SPFH domain / Band 7 family protein); ftsH (Cell division protease FtsH); SDH56748.1 (Membrane associated serine protease, rhomboid family)
Mixed, incl. WGR domain superfamily, and Transglycosylase associated protein: SDG34017.1 (Hypothetical protein); SDG34045.1 (Hypothetical protein); SDG34081.1 (RIP metalloprotease RseP); SDG34127.1 (Uncharacterized membrane protein YeaQ/YmgE, transglycosylase-associate); SDG61503.1 (WGR domain-containing protein, predicted DNA-binding domain in MolR)
Mixed, incl. Peptidoglycan biosynthesis, and Reproduction: SDF38663.1 (Membrane carboxypeptidase (penicillin-binding protein)); SDF54782.1 (Membrane carboxypeptidase (penicillin-binding protein)); SDF59586.1 (D-alanyl-D-alanine dipeptidase); SDF59604.1 (Alanine racemase); ddl (D-alanine-D-alanine ligase); SDF59642.1 (Peptidoglycan/LPS O-acetylase OafA/YrhL, contains acyltransferase and ); SDF61272.1 (Lipoprotein-anchoring transpeptidase ErfK/SrfK); murB (UDP-N-acetylmuramate dehydrogenase); SDF67215.1 (Alanine racemase); SDF68263.1 (Peptidase family M23); SDF92243.1 (Conserved hypothetical protein); SDF89150.1 (D-alanyl-D-alanine carboxypeptidase (penicillin-binding protein 5/6)); murA (UDP-N-acetylglucosamine 1-carboxyvinyltransferase); SDG21028.1 (Lipoprotein-anchoring transpeptidase ErfK/SrfK); SDG22655.1 (Transcriptional attenuator, LytR family); SDG22691.1 (UDP-N-acetylmuramyl tripeptide synthase); SDG22720.1 (Hypothetical protein); SDG34031.1 (Cell division protein FtsI/penicillin-binding protein 2); SDG35824.1 (Cell division septum initiation DivIVA, interacts with FtsZ, MinD); ddl-2 (D-alanine-D-alanine ligase); SDG31232.1 (Alpha/beta hydrolase family protein); SDG31247.1 (Hypothetical protein); SDG31271.1 (Hypothetical protein); SDG31277.1 (DivIVA domain-containing protein); SDG31303.1 (YggT family protein); sepF (Cell division inhibitor SepF); SDG31332.1 (Hypothetical protein); SDG31351.1 (Conserved hypothetical protein); ftsZ (Cell division protein FtsZ); SDG31404.1 (Cell division protein FtsQ); murC (UDP-N-acetylmuramate--L-alanine ligase); murG (UDP-N-acetylglucosamine-N- acetylmuramylpentapeptide N-acetylglucosami); SDG31451.1 (Cell division protein FtsW); murD (UDP-N-acetylmuramoylalanine--D-glutamate ligase); mraY (Phospho-N-acetylmuramoyl-pentapeptide- transferase); murF (UDP-N-acetylmuramoyl-tripeptide--D-alanyl-D- alanine ligase); murE (UDP-N-acetylmuramoylalanyl-D-glutamate--2, 6-diaminopimelate ligase); SDG31605.1 (Cell division protein FtsI (penicillin-binding protein 3)); SDG31630.1 (Hypothetical protein); rsmH (16S rRNA (cytosine1402-N4)-methyltransferase); mraZ (MraZ protein); SDG43344.1 (YggT family protein); SDG55253.1 (D-alanyl-D-alanine carboxypeptidase); SDG77278.1 (L,D-transpeptidase catalytic domain); SDG83815.1 (Beta-lactamase enzyme family protein); SDG94071.1 (D-alanyl-D-alanine carboxypeptidase / D-alanyl-D-alanine-endopeptidase); SDH08212.1 (Membrane carboxypeptidase (penicillin-binding protein)); SDH24402.1 (Membrane carboxypeptidase (penicillin-binding protein)); SDH22905.1 (D-alanyl-D-alanine carboxypeptidase / D-alanyl-D-alanine-endopeptidase); ddl-3 (D-alanine-D-alanine ligase); SDH54188.1 (DNA-binding transcriptional regulator, MocR family, contains an aminot); SDH56952.1 (Peptidoglycan glycosyltransferase); SDH56972.1 (Cell division protein FtsW, lipid II flippase)
Peptidoglycan biosynthesis, and Reproduction: SDF38663.1 (Membrane carboxypeptidase (penicillin-binding protein)); SDF54782.1 (Membrane carboxypeptidase (penicillin-binding protein)); SDF59586.1 (D-alanyl-D-alanine dipeptidase); SDF59604.1 (Alanine racemase); ddl (D-alanine-D-alanine ligase); SDF59642.1 (Peptidoglycan/LPS O-acetylase OafA/YrhL, contains acyltransferase and ); SDF61272.1 (Lipoprotein-anchoring transpeptidase ErfK/SrfK); murB (UDP-N-acetylmuramate dehydrogenase); SDF67215.1 (Alanine racemase); SDF68263.1 (Peptidase family M23); SDF92243.1 (Conserved hypothetical protein); SDF89150.1 (D-alanyl-D-alanine carboxypeptidase (penicillin-binding protein 5/6)); murA (UDP-N-acetylglucosamine 1-carboxyvinyltransferase); SDG21028.1 (Lipoprotein-anchoring transpeptidase ErfK/SrfK); SDG22655.1 (Transcriptional attenuator, LytR family); SDG22691.1 (UDP-N-acetylmuramyl tripeptide synthase); SDG22720.1 (Hypothetical protein); SDG34031.1 (Cell division protein FtsI/penicillin-binding protein 2); SDG35824.1 (Cell division septum initiation DivIVA, interacts with FtsZ, MinD); ddl-2 (D-alanine-D-alanine ligase); ftsZ (Cell division protein FtsZ); SDG31404.1 (Cell division protein FtsQ); murC (UDP-N-acetylmuramate--L-alanine ligase); murG (UDP-N-acetylglucosamine-N- acetylmuramylpentapeptide N-acetylglucosami); SDG31451.1 (Cell division protein FtsW); murD (UDP-N-acetylmuramoylalanine--D-glutamate ligase); mraY (Phospho-N-acetylmuramoyl-pentapeptide- transferase); murF (UDP-N-acetylmuramoyl-tripeptide--D-alanyl-D- alanine ligase); murE (UDP-N-acetylmuramoylalanyl-D-glutamate--2, 6-diaminopimelate ligase); SDG31605.1 (Cell division protein FtsI (penicillin-binding protein 3)); SDG31630.1 (Hypothetical protein); rsmH (16S rRNA (cytosine1402-N4)-methyltransferase); mraZ (MraZ protein); SDG55253.1 (D-alanyl-D-alanine carboxypeptidase); SDG77278.1 (L,D-transpeptidase catalytic domain); SDG83815.1 (Beta-lactamase enzyme family protein); SDG94071.1 (D-alanyl-D-alanine carboxypeptidase / D-alanyl-D-alanine-endopeptidase); SDH08212.1 (Membrane carboxypeptidase (penicillin-binding protein)); SDH24402.1 (Membrane carboxypeptidase (penicillin-binding protein)); SDH22905.1 (D-alanyl-D-alanine carboxypeptidase / D-alanyl-D-alanine-endopeptidase); ddl-3 (D-alanine-D-alanine ligase); SDH54188.1 (DNA-binding transcriptional regulator, MocR family, contains an aminot); SDH56952.1 (Peptidoglycan glycosyltransferase); SDH56972.1 (Cell division protein FtsW, lipid II flippase)
Peptidoglycan biosynthesis, and Cell division site: SDF38663.1 (Membrane carboxypeptidase (penicillin-binding protein)); SDF54782.1 (Membrane carboxypeptidase (penicillin-binding protein)); SDF61272.1 (Lipoprotein-anchoring transpeptidase ErfK/SrfK); murB (UDP-N-acetylmuramate dehydrogenase); SDF67215.1 (Alanine racemase); SDF92243.1 (Conserved hypothetical protein); SDF89150.1 (D-alanyl-D-alanine carboxypeptidase (penicillin-binding protein 5/6)); murA (UDP-N-acetylglucosamine 1-carboxyvinyltransferase); SDG21028.1 (Lipoprotein-anchoring transpeptidase ErfK/SrfK); SDG34031.1 (Cell division protein FtsI/penicillin-binding protein 2); SDG35824.1 (Cell division septum initiation DivIVA, interacts with FtsZ, MinD); ddl-2 (D-alanine-D-alanine ligase); ftsZ (Cell division protein FtsZ); SDG31404.1 (Cell division protein FtsQ); murC (UDP-N-acetylmuramate--L-alanine ligase); murG (UDP-N-acetylglucosamine-N- acetylmuramylpentapeptide N-acetylglucosami); SDG31451.1 (Cell division protein FtsW); murD (UDP-N-acetylmuramoylalanine--D-glutamate ligase); mraY (Phospho-N-acetylmuramoyl-pentapeptide- transferase); murF (UDP-N-acetylmuramoyl-tripeptide--D-alanyl-D- alanine ligase); murE (UDP-N-acetylmuramoylalanyl-D-glutamate--2, 6-diaminopimelate ligase); SDG31605.1 (Cell division protein FtsI (penicillin-binding protein 3)); SDG31630.1 (Hypothetical protein); rsmH (16S rRNA (cytosine1402-N4)-methyltransferase); mraZ (MraZ protein); SDG55253.1 (D-alanyl-D-alanine carboxypeptidase); SDG77278.1 (L,D-transpeptidase catalytic domain); SDG83815.1 (Beta-lactamase enzyme family protein); SDG94071.1 (D-alanyl-D-alanine carboxypeptidase / D-alanyl-D-alanine-endopeptidase); SDH08212.1 (Membrane carboxypeptidase (penicillin-binding protein)); SDH24402.1 (Membrane carboxypeptidase (penicillin-binding protein)); SDH22905.1 (D-alanyl-D-alanine carboxypeptidase / D-alanyl-D-alanine-endopeptidase); SDH56952.1 (Peptidoglycan glycosyltransferase); SDH56972.1 (Cell division protein FtsW, lipid II flippase)
Cell shape, and Cell division site: murB (UDP-N-acetylmuramate dehydrogenase); SDF67215.1 (Alanine racemase); SDF92243.1 (Conserved hypothetical protein); murA (UDP-N-acetylglucosamine 1-carboxyvinyltransferase); ddl-2 (D-alanine-D-alanine ligase); ftsZ (Cell division protein FtsZ); SDG31404.1 (Cell division protein FtsQ); murC (UDP-N-acetylmuramate--L-alanine ligase); murG (UDP-N-acetylglucosamine-N- acetylmuramylpentapeptide N-acetylglucosami); SDG31451.1 (Cell division protein FtsW); murD (UDP-N-acetylmuramoylalanine--D-glutamate ligase); mraY (Phospho-N-acetylmuramoyl-pentapeptide- transferase); murF (UDP-N-acetylmuramoyl-tripeptide--D-alanyl-D- alanine ligase); murE (UDP-N-acetylmuramoylalanyl-D-glutamate--2, 6-diaminopimelate ligase); SDG31605.1 (Cell division protein FtsI (penicillin-binding protein 3)); SDG31630.1 (Hypothetical protein); rsmH (16S rRNA (cytosine1402-N4)-methyltransferase); mraZ (MraZ protein)
Cell shape: murB (UDP-N-acetylmuramate dehydrogenase); murA (UDP-N-acetylglucosamine 1-carboxyvinyltransferase); SDG31404.1 (Cell division protein FtsQ); murC (UDP-N-acetylmuramate--L-alanine ligase); murG (UDP-N-acetylglucosamine-N- acetylmuramylpentapeptide N-acetylglucosami); SDG31451.1 (Cell division protein FtsW); murD (UDP-N-acetylmuramoylalanine--D-glutamate ligase); mraY (Phospho-N-acetylmuramoyl-pentapeptide- transferase); murF (UDP-N-acetylmuramoyl-tripeptide--D-alanyl-D- alanine ligase); murE (UDP-N-acetylmuramoylalanyl-D-glutamate--2, 6-diaminopimelate ligase); SDG31605.1 (Cell division protein FtsI (penicillin-binding protein 3))
Mur ligase, C-terminal domain superfamily, and Lipid glycosylation: murC (UDP-N-acetylmuramate--L-alanine ligase); murG (UDP-N-acetylglucosamine-N- acetylmuramylpentapeptide N-acetylglucosami); murD (UDP-N-acetylmuramoylalanine--D-glutamate ligase); mraY (Phospho-N-acetylmuramoyl-pentapeptide- transferase); murF (UDP-N-acetylmuramoyl-tripeptide--D-alanyl-D- alanine ligase); murE (UDP-N-acetylmuramoylalanyl-D-glutamate--2, 6-diaminopimelate ligase)
Penicillin binding, and L,D-transpeptidase catalytic domain: SDF38663.1 (Membrane carboxypeptidase (penicillin-binding protein)); SDF54782.1 (Membrane carboxypeptidase (penicillin-binding protein)); SDF61272.1 (Lipoprotein-anchoring transpeptidase ErfK/SrfK); SDF89150.1 (D-alanyl-D-alanine carboxypeptidase (penicillin-binding protein 5/6)); SDG21028.1 (Lipoprotein-anchoring transpeptidase ErfK/SrfK); SDG34031.1 (Cell division protein FtsI/penicillin-binding protein 2); SDG35824.1 (Cell division septum initiation DivIVA, interacts with FtsZ, MinD); SDG55253.1 (D-alanyl-D-alanine carboxypeptidase); SDG77278.1 (L,D-transpeptidase catalytic domain); SDG94071.1 (D-alanyl-D-alanine carboxypeptidase / D-alanyl-D-alanine-endopeptidase); SDH08212.1 (Membrane carboxypeptidase (penicillin-binding protein)); SDH24402.1 (Membrane carboxypeptidase (penicillin-binding protein)); SDH22905.1 (D-alanyl-D-alanine carboxypeptidase / D-alanyl-D-alanine-endopeptidase); SDH56952.1 (Peptidoglycan glycosyltransferase); SDH56972.1 (Cell division protein FtsW, lipid II flippase)
Penicillin binding, and D-Ala-D-Ala carboxypeptidase 3 (S13) family: SDF38663.1 (Membrane carboxypeptidase (penicillin-binding protein)); SDF54782.1 (Membrane carboxypeptidase (penicillin-binding protein)); SDF89150.1 (D-alanyl-D-alanine carboxypeptidase (penicillin-binding protein 5/6)); SDG21028.1 (Lipoprotein-anchoring transpeptidase ErfK/SrfK); SDG34031.1 (Cell division protein FtsI/penicillin-binding protein 2); SDG94071.1 (D-alanyl-D-alanine carboxypeptidase / D-alanyl-D-alanine-endopeptidase); SDH24402.1 (Membrane carboxypeptidase (penicillin-binding protein)); SDH22905.1 (D-alanyl-D-alanine carboxypeptidase / D-alanyl-D-alanine-endopeptidase); SDH56952.1 (Peptidoglycan glycosyltransferase); SDH56972.1 (Cell division protein FtsW, lipid II flippase)
Penicillin binding: SDF38663.1 (Membrane carboxypeptidase (penicillin-binding protein)); SDG34031.1 (Cell division protein FtsI/penicillin-binding protein 2); SDH24402.1 (Membrane carboxypeptidase (penicillin-binding protein)); SDH56952.1 (Peptidoglycan glycosyltransferase); SDH56972.1 (Cell division protein FtsW, lipid II flippase)
Mixed, incl. D-alanine--D-alanine ligase, and Alanine racemase: SDF59586.1 (D-alanyl-D-alanine dipeptidase); SDF59604.1 (Alanine racemase); ddl (D-alanine-D-alanine ligase); SDF59642.1 (Peptidoglycan/LPS O-acetylase OafA/YrhL, contains acyltransferase and ); ddl-3 (D-alanine-D-alanine ligase); SDH54188.1 (DNA-binding transcriptional regulator, MocR family, contains an aminot)
Mixed, incl. CCB3/YggT, and Septation: SDG31271.1 (Hypothetical protein); SDG31277.1 (DivIVA domain-containing protein); SDG31303.1 (YggT family protein); sepF (Cell division inhibitor SepF); SDG31332.1 (Hypothetical protein); SDG31351.1 (Conserved hypothetical protein)
Tyrosine-based site-specific recombinase activity, and Chromosome partition: SDF56758.1 (Thiol-disulfide isomerase or thioredoxin); SDF92596.1 (Predicted amidophosphoribosyltransferases); SDG32384.1 (DNA segregation ATPase FtsK/SpoIIIE, S-DNA-T family); xerC (Integrase/recombinase XerC); SDG67753.1 (Site-specific recombinase XerD)
Mixed, incl. Protein kinase domain, and Forkhead associated domain: SDF36955.1 (NAD(P)-dependent dehydrogenase, short-chain alcohol dehydrogenase fami); SDF36973.1 (Serine/threonine protein kinase); SDF39213.1 (Serine/threonine protein kinase); SDF45468.1 (Hypothetical protein); SDF67969.1 (Serine/threonine protein kinase); SDF68053.1 (Serine/threonine protein kinase); SDF68077.1 (Serine/threonine protein kinase); SDF74094.1 (Hypothetical protein); map-2 (Methionyl aminopeptidase); SDF74138.1 (Serine/threonine protein kinase); SDF95362.1 (Non-specific serine/threonine protein kinase); SDF95388.1 (N-6 DNA Methylase); SDF95405.1 (Protein phosphatase); SDF89499.1 (Serine/threonine protein kinase); SDF90277.1 (Serine/threonine protein kinase); SDG06790.1 (Serine/threonine protein kinase); SDG10783.1 (Protein kinase domain-containing protein); SDG33214.1 (Hypothetical protein); SDG38398.1 (Hypothetical protein); SDG44628.1 (FHA domain-containing protein); SDG60462.1 (Protein kinase domain-containing protein); SDG69281.1 (Serine/threonine-protein kinase PknG); SDG69295.1 (Serine/threonine protein phosphatase PrpC); SDG79503.1 (Serine/threonine protein kinase); SDG99396.1 (Uncharacterized conserved protein, AIM24 family); SDG99415.1 (Cold shock protein (beta-ribbon, CspA family)); SDG99435.1 (Serine/threonine protein kinase); SDG99477.1 (Immunity protein Imm1); SDH07586.1 (Serine/threonine protein kinase); SDH11834.1 (Serine/threonine protein kinase); SDH19855.1 (Hypothetical protein); SDH19880.1 (Hypothetical protein); SDH19893.1 (Serine/threonine protein kinase); SDH30862.1 (Cold shock protein (beta-ribbon, CspA family)); SDH30878.1 (Serine/threonine protein kinase); SDH54350.1 (Hypothetical protein); SDH54374.1 (Putative peptidoglycan lipid II flippase); SDH56904.1 (Serine/threonine protein kinase); SDH56935.1 (Serine/threonine protein kinase); SDH56995.1 (Protein phosphatase); SDH57019.1 (FHA domain-containing protein); SDH57036.1 (FHA domain-containing protein); SDH62260.1 (Protein of unknown function)
Protein kinase domain, and Forkhead associated domain: SDF36955.1 (NAD(P)-dependent dehydrogenase, short-chain alcohol dehydrogenase fami); SDF36973.1 (Serine/threonine protein kinase); SDF39213.1 (Serine/threonine protein kinase); SDF45468.1 (Hypothetical protein); SDF67969.1 (Serine/threonine protein kinase); SDF68053.1 (Serine/threonine protein kinase); SDF68077.1 (Serine/threonine protein kinase); SDF95362.1 (Non-specific serine/threonine protein kinase); SDF95388.1 (N-6 DNA Methylase); SDF95405.1 (Protein phosphatase); SDF89499.1 (Serine/threonine protein kinase); SDF90277.1 (Serine/threonine protein kinase); SDG06790.1 (Serine/threonine protein kinase); SDG10783.1 (Protein kinase domain-containing protein); SDG33214.1 (Hypothetical protein); SDG38398.1 (Hypothetical protein); SDG44628.1 (FHA domain-containing protein); SDG60462.1 (Protein kinase domain-containing protein); SDG69281.1 (Serine/threonine-protein kinase PknG); SDG69295.1 (Serine/threonine protein phosphatase PrpC); SDG79503.1 (Serine/threonine protein kinase); SDH07586.1 (Serine/threonine protein kinase); SDH11834.1 (Serine/threonine protein kinase); SDH19855.1 (Hypothetical protein); SDH19880.1 (Hypothetical protein); SDH19893.1 (Serine/threonine protein kinase); SDH30862.1 (Cold shock protein (beta-ribbon, CspA family)); SDH30878.1 (Serine/threonine protein kinase); SDH54350.1 (Hypothetical protein); SDH54374.1 (Putative peptidoglycan lipid II flippase); SDH56904.1 (Serine/threonine protein kinase); SDH56935.1 (Serine/threonine protein kinase); SDH56995.1 (Protein phosphatase); SDH57019.1 (FHA domain-containing protein); SDH57036.1 (FHA domain-containing protein); SDH62260.1 (Protein of unknown function)
Serine/threonine-protein kinase, active site, and Forkhead associated domain: SDF36955.1 (NAD(P)-dependent dehydrogenase, short-chain alcohol dehydrogenase fami); SDF36973.1 (Serine/threonine protein kinase); SDF39213.1 (Serine/threonine protein kinase); SDF45468.1 (Hypothetical protein); SDF67969.1 (Serine/threonine protein kinase); SDF68053.1 (Serine/threonine protein kinase); SDF68077.1 (Serine/threonine protein kinase); SDF95362.1 (Non-specific serine/threonine protein kinase); SDF95388.1 (N-6 DNA Methylase); SDF95405.1 (Protein phosphatase); SDF89499.1 (Serine/threonine protein kinase); SDF90277.1 (Serine/threonine protein kinase); SDG06790.1 (Serine/threonine protein kinase); SDG10783.1 (Protein kinase domain-containing protein); SDG33214.1 (Hypothetical protein); SDG38398.1 (Hypothetical protein); SDG44628.1 (FHA domain-containing protein); SDG60462.1 (Protein kinase domain-containing protein); SDG69281.1 (Serine/threonine-protein kinase PknG); SDG69295.1 (Serine/threonine protein phosphatase PrpC); SDG79503.1 (Serine/threonine protein kinase); SDH07586.1 (Serine/threonine protein kinase); SDH11834.1 (Serine/threonine protein kinase); SDH54350.1 (Hypothetical protein); SDH54374.1 (Putative peptidoglycan lipid II flippase); SDH56904.1 (Serine/threonine protein kinase); SDH56935.1 (Serine/threonine protein kinase); SDH56995.1 (Protein phosphatase); SDH57019.1 (FHA domain-containing protein); SDH57036.1 (FHA domain-containing protein); SDH62260.1 (Protein of unknown function)
